Phytoene biosynthesis in Corynebacterium mycetoides

Class: Carotenoid biosynthesis. Proteins placed by automatic annotation (unreviewed entries).

Other members. Genes: SAMN04488535_0182 (A0A1G9LJ21)
